Organism: Vanilla planifolia
Source: MapMan bin assignment (PLAZA 5.0)

Non-photorespiratory (4):
HPP92_012184, HPP92_002248, HPP92_012182, HPP92_026139

Cysteine (8):
HPP92_001003, HPP92_001906, HPP92_005550, HPP92_011452, HPP92_020398, HPP92_022693, HPP92_022695, HPP92_024891

Glycine (2):
HPP92_013746, HPP92_019386

MapMan bin: Amino acid metabolism > biosynthesis > serine family
Identifier: 4.1.4
Parent bin: Amino acid metabolism > biosynthesis
Child terms with annotated genes: Amino acid metabolism > biosynthesis > serine family > non-photorespiratory serine (4); Amino acid metabolism > biosynthesis > serine family > cysteine (8); Amino acid metabolism > biosynthesis > serine family > glycine (2)
